AGORA2 Corynebacterium coyleae UMB0147 16933 8 1 1: Lysine metabolism
Organism: Corynebacterium coyleae UMB0147 16933 8 1 1
5 reactions and 6 genes.

1. L-2-Amino-6-oxopimelate conversion to 2,3,4,5-Tetrahydrodipicolinate (spontaneous) (L2A6ODs)
   L-2-Amino-6-oxopimelate → H2O + H+ + 2,3,4,5-Tetrahydrodipicolinate  (cytosol)
   MetaNetX MNXR15641

2. tetrahydrodipicolinate succinylase (THDPS), EC 2.3.1.117
   H2O + Succinyl-CoA + 2,3,4,5-Tetrahydrodipicolinate → CoA + N-Succinyl-2-L-amino-6-oxoheptanedioate  (cytosol)
   Genes: CYJ45_RS01095 or CYJ45_RS01080
   MetaNetX MNXR5036

3. succinyl-diaminopimelate desuccinylase (SDPDS), EC 3.5.1.18
   H2O + N-Succinyl-LL-2,6-diaminoheptanedioate → LL-2,6-Diaminoheptanedioate + Succinate  (cytosol)
   Genes: CYJ45_RS01075
   MetaNetX MNXR4792

4. diaminopimelate epimerase (DAPE), EC 5.1.1.7
   LL-2,6-Diaminoheptanedioate ⇌ meso-2,6-Diaminoheptanedioate  (cytosol)
   Genes: CYJ45_RS02660
   MetaNetX MNXR1432

5. diaminopimelate decarboxylase (DAPDC), EC 4.1.1.20
   meso-2,6-Diaminoheptanedioate + H+ → CO2 + L-lysine  (cytosol)
   Genes: CYJ45_RS00780 or CYJ45_RS00335
   MetaNetX MNXR1430

Genes: CYJ45_RS00780, CYJ45_RS00335, CYJ45_RS02660, CYJ45_RS01075, CYJ45_RS01095, CYJ45_RS01080